A KEGG organism pathway
Organism: Pseudomonas kermanshahensis (Prokaryotes > Bacteria > other Gammaproteobacteria > Pseudomonas)
Projected from a reference pathway through KEGG orthologs, so not all of it need apply to this organism.
Only part of this genome's gene assignments is listed here.

Reaction sequence 1
Step 1: L-Serine <=> O-Acetyl-L-serine. L-Serine + Acetyl-CoA <=> O-Acetyl-L-serine + CoA (R00586, EC 2.3.1.30). Catalysed by serine O-acetyltransferase: PZ739_01110, cysE (PZ739_04325), PZ739_13545.
Step 2: O-Acetyl-L-serine + Hydrogen sulfide => L-Cysteine. O-Acetyl-L-serine + Hydrogen sulfide <=> L-Cysteine + Acetate (R00897, EC 2.5.1.47). Catalysed by cysteine synthase: cysK (PZ739_21215).

Reaction sequence 2 (genes listed for only part of it)
Step 1: L-Aspartate => 4-Phospho-L-aspartate. ATP + L-Aspartate <=> ADP + 4-Phospho-L-aspartate (R00480, EC 2.7.2.4). Catalysed by aspartate kinase: PZ739_20645.
Step 2: 4-Phospho-L-aspartate => L-Aspartate 4-semialdehyde. L-Aspartate 4-semialdehyde + Orthophosphate + NADP+ <=> 4-Phospho-L-aspartate + NADPH + H+ (R02291, EC 1.2.1.11). Catalysed by aspartate-semialdehyde dehydrogenase: asd (PZ739_07655).
Step 3: L-Aspartate 4-semialdehyde <=> L-Homoserine. L-Homoserine + NAD+ <=> L-Aspartate 4-semialdehyde + NADH + H+ (R01773, EC 1.1.1.3). Catalysed by homoserine dehydrogenase: PZ739_05345, PZ739_11045. Alternatively: L-Homoserine + NADP+ <=> L-Aspartate 4-semialdehyde + NADPH + H+ (R01775, EC 1.1.1.3). Catalysed by homoserine dehydrogenase: PZ739_05345, PZ739_11045.
Step 4: L-Homoserine <=> O-Succinyl-L-homoserine. Succinyl-CoA + L-Homoserine <=> CoA + O-Succinyl-L-homoserine (R01777, EC 2.3.1.46). Catalysed by homoserine O-acetyltransferase/O-succinyltransferase: PZ739_26235.
Step 5: O-Succinyl-L-homoserine => L-Cystathionine. O-Succinyl-L-homoserine + L-Cysteine <=> L-Cystathionine + Succinate (R03260, EC 2.5.1.48). Catalysed by cystathionine gamma-synthase: PZ739_16725.
Step 6: From the product of step 3: L-Homoserine => O-Phospho-L-homoserine. Reaction R01771.
Step 7: O-Phospho-L-homoserine => L-Cystathionine. Reaction R13363.
Step 8: L-Cystathionine => L-Homocysteine. Reaction R01286.
Step 9: L-Homocysteine => L-Methionine. 5-Methyltetrahydrofolate + L-Homocysteine <=> Tetrahydrofolate + L-Methionine (R00946, EC 2.1.1.13). Catalysed by 5-methyltetrahydrofolate--homocysteine methyltransferase: metH (PZ739_09385). Alternatively: 5-Methyltetrahydropteroyltri-L-glutamate + L-Homocysteine <=> Tetrahydropteroyltri-L-glutamate + L-Methionine (R04405, EC 2.1.1.14). Catalysed by 5-methyltetrahydropteroyltriglutamate--homocysteine methyltransferase: PZ739_16935.

Reaction sequence 3 (genes listed for only part of it)
Step 1: L-Methionine => S-Adenosyl-L-methionine. Orthophosphate + Diphosphate + S-Adenosyl-L-methionine <=> ATP + L-Methionine + H2O (R00177, EC 2.5.1.6). Catalysed by S-adenosylmethionine synthetase: metK (PZ739_25525).
Step 2: S-Adenosyl-L-methionine => S-Adenosyl-L-homocysteine. Reaction R04858.
Step 3: S-Adenosyl-L-homocysteine => L-Homocysteine. S-Adenosyl-L-homocysteine + H2O <=> Adenosine + L-Homocysteine (R00192, EC 3.13.2.1). Catalysed by adenosylhomocysteinase: ahcY (PZ739_25570).
Step 4: L-Serine + L-Homocysteine => L-Cystathionine. Reaction R01290.

Further reactions
5'-Methylthioadenosine => 5-Methylthio-D-ribose. 5'-Methylthioadenosine + H2O <=> Adenine + 5-Methylthio-D-ribose (R01401, EC 3.2.2.9). Catalysed by adenosylhomocysteine nucleosidase: PZ739_14070.
5'-Methylthioadenosine => S-Methyl-5-thio-D-ribose 1-phosphate. 5'-Methylthioadenosine + Orthophosphate <=> Adenine + S-Methyl-5-thio-D-ribose 1-phosphate (R01402, EC 2.4.2.28). Catalysed by purine-nucleoside/S-methyl-5'-thioadenosine phosphorylase / adenosine deaminase: pgeF (PZ739_03230).
S-Methyl-5-thio-D-ribose 1-phosphate <=> S-Methyl-5-thio-D-ribulose 1-phosphate (R04420, EC 5.3.1.23). Catalysed by methylthioribose-1-phosphate isomerase: mtnA (PZ739_06730).
1,2-Dihydroxy-5-(methylthio)pent-1-en-3-one => 4-Methylthio-2-oxobutanoic acid. 1,2-Dihydroxy-5-(methylthio)pent-1-en-3-one + Oxygen <=> 4-Methylthio-2-oxobutanoic acid + Formate (R07364, EC 1.13.11.54). Catalysed by 1,2-dihydroxy-3-keto-5-methylthiopentene dioxygenase: PZ739_07075.
4-Methylthio-2-oxobutanoic acid => L-Methionine. 4-Methylthio-2-oxobutanoic acid + L-Glutamate <=> L-Methionine + 2-Oxoglutarate (R07396, EC 2.6.1.57). Catalysed by aromatic-amino-acid transaminase: PZ739_07545, PZ739_15880.
S-Adenosyl-L-homocysteine => S-Ribosyl-L-homocysteine. S-Adenosyl-L-homocysteine + H2O <=> S-Ribosyl-L-homocysteine + Adenine (R00194, EC 3.2.2.9). Catalysed by adenosylhomocysteine nucleosidase: PZ739_14070.
L-Cystathionine <=> L-Cysteine. L-Cystathionine + H2O <=> L-Cysteine + Ammonia + 2-Oxobutanoate (R01001, EC 4.4.1.1). Catalysed by cystathionine gamma-lyase: PZ739_21370.
L-Methionine => Methanethiol. L-Methionine + H2O <=> Methanethiol + Ammonia + 2-Oxobutanoate (R00654, EC 4.4.1.11). Catalysed by methionine-gamma-lyase: PZ739_23350.
S-Adenosyl-L-methionine => N-Acyl-L-homoserine lactone + 5'-Methylthioadenosine. Acyl-[acyl-carrier protein] + S-Adenosyl-L-methionine <=> Acyl-carrier protein + 5'-Methylthioadenosine + N-Acyl-L-homoserine lactone (R08940, EC 2.3.1.184). Catalysed by acyl homoserine lactone synthase: PZ739_04310.
1,2-Dihydroxy-5-(methylthio)pent-1-en-3-one => 3-(Methylthio)propanoate. 1,2-Dihydroxy-5-(methylthio)pent-1-en-3-one + Oxygen <=> 3-(Methylthio)propanoate + Formate + CO (R07363, EC 1.13.11.53). Catalysed by 1,2-dihydroxy-3-keto-5-methylthiopentene dioxygenase: PZ739_07075.
L-Homoserine => O-Acetyl-L-homoserine. Acetyl-CoA + L-Homoserine <=> CoA + O-Acetyl-L-homoserine (R01776, EC 2.3.1.31). Catalysed by homoserine O-acetyltransferase/O-succinyltransferase: PZ739_26235.
O-Acetyl-L-homoserine => L-Homocysteine. O-Acetyl-L-homoserine + Thiosulfate + Thioredoxin + H+ <=> L-Homocysteine + Sulfite + Thioredoxin disulfide + Acetate (R02026). Catalysed by cystathionine gamma-synthase: PZ739_16725.
O-Acetyl-L-homoserine => L-Cystathionine. O-Acetyl-L-homoserine + L-Cysteine <=> L-Cystathionine + Acetate (R03217, EC 2.5.1.48). Catalysed by cystathionine gamma-synthase: PZ739_16725.
O-Succinyl-L-homoserine => 2-Oxobutanoate. O-Succinyl-L-homoserine + H2O <=> 2-Oxobutanoate + Succinate + Ammonia (R00999, EC 2.5.1.48). Catalysed by cystathionine gamma-synthase: PZ739_16725.
2-Oxobutanoate <=> (S)-2-Aminobutanoate. (S)-2-Aminobutanoate + 2-Oxoglutarate <=> 2-Oxobutanoate + L-Glutamate (R10991, EC 2.6.1.42). Catalysed by branched-chain amino acid aminotransferase: PZ739_12760.
(S)-2-Aminobutanoate => gamma-L-Glutamyl-L-2-aminobutyrate. ATP + L-Glutamate + (S)-2-Aminobutanoate <=> ADP + Orthophosphate + gamma-L-Glutamyl-L-2-aminobutyrate (R10993, EC 6.3.2.2). Catalysed by glutamate---cysteine ligase: gshA (PZ739_01185).
O-Succinyl-L-homoserine => L-Homocysteine. O-Succinyl-L-homoserine + Hydrogen sulfide <=> L-Homocysteine + Succinate (R01288, EC 2.5.1.48). Catalysed by cystathionine gamma-synthase: PZ739_16725.
L-Cysteine <=> Pyruvate. L-Cysteine + H2O <=> Hydrogen sulfide + Pyruvate + Ammonia (R00782, EC 4.4.1.1). Catalysed by cystathionine gamma-lyase: PZ739_21370.
3-Sulfino-L-alanine => 3-Sulfinylpyruvate. 3-Sulfino-L-alanine + 2-Oxoglutarate <=> 3-Sulfinylpyruvate + L-Glutamate (R02619, EC 2.6.1.1). Catalysed by aspartate aminotransferase: PZ739_10955, PZ739_14595.
Mercaptopyruvate => Pyruvate. Mercaptopyruvate + Thioredoxin <=> Hydrogen sulfide + Pyruvate + Thioredoxin disulfide (R03105, EC 2.8.1.2). Catalysed by thiosulfate/3-mercaptopyruvate sulfurtransferase: PZ739_12140, PZ739_25235, PZ739_26340.
L-Cysteine <=> Mercaptopyruvate. L-Cysteine + 2-Oxoglutarate <=> Mercaptopyruvate + Glutamate (R00896, EC 2.6.1.1). Catalysed by aspartate aminotransferase: PZ739_10955, PZ739_14595.
L-Cysteate <=> 3-Sulfopyruvate. L-Cysteate + 2-Oxoglutarate <=> 3-Sulfopyruvate + L-Glutamate (R02433, EC 2.6.1.1). Catalysed by aspartate aminotransferase: PZ739_10955, PZ739_14595.
L-Cysteine <=> D-Cysteine (R00903, EC 5.1.1.10). Catalysed by amino-acid racemase: alr (PZ739_10440), alr (PZ739_16620).
L-Cystine => Thiocysteine. L-Cystine + H2O <=> Pyruvate + Ammonia + Thiocysteine (R02408, EC 4.4.1.1). Catalysed by cystathionine gamma-lyase: PZ739_21370.
L-Serine => Dehydroalanine. L-Serine <=> Dehydroalanine + H2O (R00590, EC 4.3.1.17). Catalysed by L-serine dehydratase: PZ739_01515, PZ739_04875, PZ739_13585; L-serine/L-threonine ammonia-lyase: PZ739_12835.
O-Phospho-L-serine <=> 3-Phosphonooxypyruvate. O-Phospho-L-serine + 2-Oxoglutarate <=> 3-Phosphonooxypyruvate + L-Glutamate (R04173, EC 2.6.1.52). Catalysed by phosphoserine aminotransferase: serC (PZ739_06740).
3-Phosphonooxypyruvate <=> 3-Phospho-D-glycerate. 3-Phospho-D-glycerate + NAD+ <=> 3-Phosphonooxypyruvate + NADH + H+ (R01513, EC 1.1.1.95). Catalysed by D-3-phosphoglycerate dehydrogenase / 2-oxoglutarate reductase: serA (PZ739_26535).
O-Phospho-L-serine => L-Cysteine. O-Phospho-L-serine + Hydrogen sulfide <=> L-Cysteine + Orthophosphate (R07274, EC 2.5.1.47). Catalysed by cysteine synthase: cysK.
O-Acetyl-L-serine => S-Sulfo-L-cysteine. O-Acetyl-L-serine + Thiosulfate <=> S-Sulfo-L-cysteine + Acetate (R03132, EC 2.5.1.144). Catalysed by S-sulfo-L-cysteine synthase (O-acetyl-L-serine-dependent): cysM (PZ739_06200).
L-Methionine S-oxide => L-Methionine. L-Methionine + Thioredoxin disulfide + H2O <=> L-Methionine S-oxide + Thioredoxin (R02025, EC 1.8.4.14). Catalysed by L-methionine (R)-S-oxide reductase: PZ739_07280.
(2R)-3-Sulfolactate <=> 3-Sulfopyruvate. (2R)-3-Sulfolactate + NAD+ <=> 3-Sulfopyruvate + NADH + H+ (R07136, EC 1.1.1.37). Catalysed by malate dehydrogenase: PZ739_03345.

The pathway described above: Cysteine and methionine metabolism - Pseudomonas kermanshahensis
KEGG pathway pkm00270
Class: Metabolism > Amino acid metabolism

Modules complete in this genome
Cysteine biosynthesis, serine => cysteine (M00021)
